L-arginine biosynthesis in Streptomyces rubellomurinus

Class: Amino-acid biosynthesis. Proteins placed by automatic annotation (unreviewed entries).

Sub-pathway: N(2)-acetyl-L-ornithine from L-glutamate
Step 1 of 4: amino-acid N-acetyltransferase (EC 2.3.1.1); glutamate N-acetyltransferase (EC 2.3.1.35). Genes: argJ (VM95_27570, A0A0F2TAD2)
  L-glutamate + acetyl-CoA = N-acetyl-L-glutamate + CoA + H(+) [RHEA:24292]
  N(2)-acetyl-L-ornithine + L-glutamate = N-acetyl-L-glutamate + L-ornithine [RHEA:15349]
Step 2 of 4: acetylglutamate kinase (EC 2.7.2.8). Genes: argB (VM95_27565, A0A0F2TAN8)
  N-acetyl-L-glutamate + ATP = N-acetyl-L-glutamyl 5-phosphate + ADP [RHEA:14629]
Step 3 of 4: N-acetyl-gamma-glutamyl-phosphate reductase (EC 1.2.1.38). Genes: argC (VM95_27575, A0A0F2T808)
  N-acetyl-L-glutamate 5-semialdehyde + phosphate + NADP(+) = N-acetyl-L-glutamyl 5-phosphate + NADPH + H(+) [RHEA:21588]
Step 4 of 4: acetylornithine transaminase (EC 2.6.1.11). Genes: argD (VM95_27560, A0A0F2T825)
  N(2)-acetyl-L-ornithine + 2-oxoglutarate = N-acetyl-L-glutamate 5-semialdehyde + L-glutamate [RHEA:18049]

Sub-pathway: carbamoyl phosphate from bicarbonate
Step 1 of 1: carbamoyl-phosphate synthase (glutamine-hydrolyzing) (EC 6.3.5.5). Genes: carA (VM95_05355, A0A0F2TK81)
  hydrogencarbonate + L-glutamine + 2 ATP + H2O = carbamoyl phosphate + L-glutamate + 2 ADP + phosphate + 2 H(+) [RHEA:18633]
  L-glutamine + H2O = L-glutamate + NH4(+) [RHEA:15889]
Step 1 of 1: carbamoyl-phosphate synthase (glutamine-hydrolyzing) (EC 6.3.5.5); carbamoyl-phosphate synthase (ammonia) (EC 6.3.4.16). Genes: carB (VM95_05360, A0A0F2TMF3)
  hydrogencarbonate + L-glutamine + 2 ATP + H2O = carbamoyl phosphate + L-glutamate + 2 ADP + phosphate + 2 H(+) [RHEA:18633]
  hydrogencarbonate + NH4(+) + 2 ATP = carbamoyl phosphate + 2 ADP + phosphate + 2 H(+) [RHEA:18029]

Sub-pathway: L-arginine from L-ornithine and carbamoyl phosphate
Step 2 of 3: argininosuccinate synthase (EC 6.3.4.5). Genes: argG (VM95_22285, A0A0F2TCN4)
  L-citrulline + L-aspartate + ATP = 2-(N(omega)-L-arginino)succinate + AMP + diphosphate + H(+) [RHEA:10932]
Step 3 of 3: argininosuccinate lyase (EC 4.3.2.1). Genes: argH (VM95_27550, A0A0F2TAA5)
  2-(N(omega)-L-arginino)succinate = fumarate + L-arginine [RHEA:24020]

Not placed at a step:
Other members. Genes: argR (VM95_27555, A0A0F2TCA9)
